Organism: Homo sapiens
Evidence: text mining, prediction, high-throughput screens or automatic expansion of pathway diagrams; not curated as such by hand

Text-mined or predicted regulation:
Transcription factors without a cited paper, each regulates transcription of [this gene product]: AR, CTCF, E2F1, ESR1, ETS1, FOS, HNF4A, MITF, STAT1 [PAZAR, DoRothEA confidence D]; GATA2 [ENCODE-proximal, PAZAR, DoRothEA confidence D]; IRF4 [ReMap, DoRothEA confidence D]; RAD21 [ENCODE-proximal]

Target: SMNDC1
Identifier: O75940
Protein name: Survival of motor neuron-related-splicing factor 30